# RNA processing > RNA modification > thiolation > CTU1-URM1 pathway > mercaptopyruvate sulfurtransferase (MST/RDH)

Organism: Sequoiadendron giganteum
Source: MapMan bin assignment (PLAZA 5.0)

Genes assigned to this bin (1):
- SEGI_21826

Identifier: 16.5.5.1.1
Parent bin: RNA processing > RNA modification > thiolation > CTU1-URM1 pathway
